Organism: Anas zonorhyncha. Proteins placed by automatic annotation (unreviewed entries).

Sub-pathway: (S)-3-hydroxy-3-methylglutaryl-CoA from 3-isovaleryl-CoA
Step 1 of 3: isovaleryl-CoA dehydrogenase (EC 1.3.8.4); short-chain acyl-CoA dehydrogenase (EC 1.3.8.1). Genes: ENSAZOG00000006742.1 (A0A8B9UNJ1)
  3-methylbutanoyl-CoA + oxidized [electron-transfer flavoprotein] + H(+) = 3-methylbut-2-enoyl-CoA + reduced [electron-transfer flavoprotein] [RHEA:12276]
  butanoyl-CoA + oxidized [electron-transfer flavoprotein] + H(+) = (2E)-butenoyl-CoA + reduced [electron-transfer flavoprotein] [RHEA:24004]
  hexanoyl-CoA + oxidized [electron-transfer flavoprotein] + H(+) = (2E)-hexenoyl-CoA + reduced [electron-transfer flavoprotein] [RHEA:43464]
  pentanoyl-CoA + oxidized [electron-transfer flavoprotein] + H(+) = (2E)-pentenoyl-CoA + reduced [electron-transfer flavoprotein] [RHEA:43456]
Step 1 of 3: isovaleryl-CoA dehydrogenase (EC 1.3.8.4); short-chain acyl-CoA dehydrogenase (EC 1.3.8.1). Genes: ENSAZOG00000006742.1 (A0A8B9UNG6)
  3-methylbutanoyl-CoA + oxidized [electron-transfer flavoprotein] + H(+) = 3-methylbut-2-enoyl-CoA + reduced [electron-transfer flavoprotein] [RHEA:12276]
  hexanoyl-CoA + oxidized [electron-transfer flavoprotein] + H(+) = (2E)-hexenoyl-CoA + reduced [electron-transfer flavoprotein] [RHEA:43464]
  butanoyl-CoA + oxidized [electron-transfer flavoprotein] + H(+) = (2E)-butenoyl-CoA + reduced [electron-transfer flavoprotein] [RHEA:24004]
  pentanoyl-CoA + oxidized [electron-transfer flavoprotein] + H(+) = (2E)-pentenoyl-CoA + reduced [electron-transfer flavoprotein] [RHEA:43456]
Step 2 of 3: methylcrotonoyl-CoA carboxylase (EC 6.4.1.4). Genes: ENSAZOG00000012385.1 (A0A8B9V837), ENSAZOG00000007756.1 (A0A8B9ZSQ5)
  3-methylbut-2-enoyl-CoA + hydrogencarbonate + ATP = 3-methyl-(2E)-glutaconyl-CoA + ADP + phosphate + H(+) [RHEA:13589]

Pathway: L-leucine degradation (amino-acid degradation) in Anas zonorhyncha.
